S-adenosyl-L-methionine biosynthesis in Pseudomonas vranovensis

Class: Amino-acid biosynthesis. Proteins placed by automatic annotation (unreviewed entries).

Sub-pathway: S-adenosyl-L-methionine from L-methionine
Step 1 of 1: methionine adenosyltransferase (EC 2.5.1.6). Genes: metK (BHU25_04250, A0A423DY82)
  L-methionine + ATP + H2O = S-adenosyl-L-methionine + phosphate + diphosphate [RHEA:21080]
